MapMan bin: Protein translocation > nucleus > nucleocytoplasmic transport > cargo receptor activities > import karyopherin (IMB5)
Species: Amborella trichopoda
Database: MapMan bin assignment (PLAZA 5.0)
Identifier: 23.5.1.2.6
Parent bin: Protein translocation > nucleus > nucleocytoplasmic transport > cargo receptor activities

Genes assigned to this bin (1):
- ATR0691G253
